Alanine and aspartate metabolism in Gordonia rubripertincta NBRC 101908
Subsystem of AGORA2 Gordonia rubripertincta NBRC 101908, a genome-scale metabolic model of Gordonia rubripertincta NBRC 101908, version 2.01. It holds 11 reactions and 15 genes.
Reactions are grouped by the subsystem they have in other AGORA2 strains.

1. L-alanine dehydrogenase (ALAD_L), EC 1.4.1.1
   L-alanine + Water + Nicotinamide adenine dinucleotide → proton + Nicotinamide adenine dinucleotide - reduced + Ammonium + Pyruvate  (cytoplasm)
   Genes: 1077975.4.1732.peg

2. ala-L[c]:3-oxopropanoate aminotransferase (L_ALAOPAT), EC 2.6.1.18
   2-methyl-3-oxopropanoate + L-alanine ⇌ (S)-3-aminoisobutyric acid + Pyruvate  (cytoplasm)
   Genes: g.23931.CDS.1570

3. Alanine Racemase (ALAR), EC 5.1.1.1
   L-alanine ⇌ D-alanine  (cytoplasm)
   Genes: 1077975.4.1152.peg

4. D-alanine--D-alanine ligase (EC 6.3.2.4) (ALAALA)
   2 D-alanine + ATP → ADP + D-Alanyl-D-alanine + proton + hydrogenphosphate  (cytoplasm)

5. N-Acetyl-L-Aspartate Amidohydrolase (NACASPAH), EC 3.5.1.15
   N-acetyl-L-aspartate(2-) + Water → Acetate + L-aspartate  (cytoplasm)
   Genes: g.23931.CDS.3734

6. Argininosuccinate Synthase (ARGSS), EC 6.3.4.5
   L-aspartate + ATP + L-citrulline → AMP + N(omega)-(L-Arginino)succinate + proton + Diphosphate  (cytoplasm)
   Genes: 1077975.4.4009_23.peg

7. Argininosuccinate Lyase (ARGSL), EC 4.3.2.1
   N(omega)-(L-Arginino)succinate ⇌ L-arginine + Fumarate  (cytoplasm)
   Genes: 1077975.4.4008_26.peg or 1077975.4.4629_25.peg

8. Asparagine Synthase (Glutamine-Hydrolysing) (ASNS1), EC 6.3.5.4
   L-aspartate + ATP + L-glutamine + Water → AMP + L-asparagine + L-glutamate + proton + Diphosphate  (cytoplasm)
   Genes: 1077975.4.1495_11.peg or 1077975.4.3936_11.peg

9. L-Asparagine Amidohydrolase / Cyanoamino Acid Metabolism / Nitrogen Metabolism Ec:3.5.1.1 Ec:3.5.1.38 (r0127)
   L-asparagine + Water → L-aspartate + Ammonium  (cytoplasm)
   Genes: 1077975.4.2710_15.peg

10. L-aspartase (ASPT), EC 4.3.1.1
   L-aspartate → Fumarate + Ammonium  (cytoplasm)
   Genes: 1077975.4.peg.459

11. Aspartate Transaminase (ASPTA), EC 2.6.1.1
   2-Oxoglutarate + L-aspartate ⇌ L-glutamate + Oxaloacetate  (cytoplasm)
   Genes: 1077975.4.1100.peg or 1077975.4.1561.peg or 1077975.4.1908.peg or 1077975.4.988.peg